EMBL GEMs Verrucomicrobium spinosum DSM 4136 JCM 18804: Transport, Inner Membrane
Organism: Verrucomicrobium spinosum DSM 4136 JCM 18804
123 reactions and 54 genes.
The model file names no subsystems; reactions are grouped by the subsystem or pathway that their identifiers have in BiGG, VMH, KEGG or MetaCyc, so a group may be only a fragment of its pathway.

1. 1,2 diacylglycerol transport via flipping (periplasm to cytoplasm, n-C12:0) (12DGR120tipp)
   1,2-Diacyl-sn-glycerol (didodecanoyl, n-C12:0) [periplasm] -> 1,2-Diacyl-sn-glycerol (didodecanoyl, n-C12:0) [cytosol]

2. 1,2 diacylglycerol transport via flipping (periplasm to cytoplasm, n-C14:0) (12DGR140tipp)
   1,2-Diacyl-sn-glycerol (ditetradecanoyl, n-C14:0) [periplasm] -> 1,2-Diacyl-sn-glycerol (ditetradecanoyl, n-C14:0) [cytosol]

3. 1,2 diacylglycerol transport via flipping (periplasm to cytoplasm, n-C14:1) (12DGR141tipp)
   1,2-Diacyl-sn-glycerol (ditetradec-7-enoyl, n-C14:1) [periplasm] -> 1,2-Diacyl-sn-glycerol (ditetradec-7-enoyl, n-C14:1) [cytosol]

4. 1,2 diacylglycerol transport via flipping (periplasm to cytoplasm, n-C18:0) (12DGR180tipp)
   1,2-Diacyl-sn-glycerol (dioctadecanoyl, n-C18:0) [periplasm] -> 1,2-Diacyl-sn-glycerol (dioctadecanoyl, n-C18:0) [cytosol]

5. 1,2 diacylglycerol transport via flipping (periplasm to cytoplasm, n-C18:1) (12DGR181tipp)
   1,2-Diacyl-sn-glycerol (dioctadec-11-enoyl, n-C18:1) [periplasm] -> 1,2-Diacyl-sn-glycerol (dioctadec-11-enoyl, n-C18:1) [cytosol]

6. 2-Acyl-sn-glycero-3-phosphoethanolamine (n-C12:0) transporter via facilitated diffusion (periplasm) (2AGPE120tipp)
   2-Acyl-sn-glycero-3-phosphoethanolamine (n-C12:0) [periplasm] -> 2-Acyl-sn-glycero-3-phosphoethanolamine (n-C12:0) [cytosol]

7. 2-Acyl-sn-glycero-3-phosphoethanolamine (n-C14:1) transporter via facilitated diffusion (periplasm) (2AGPE141tipp)
   2-Acyl-sn-glycero-3-phosphoethanolamine (n-C14:1) [periplasm] -> 2-Acyl-sn-glycero-3-phosphoethanolamine (n-C14:1) [cytosol]

8. 2-Acyl-sn-glycero-3-phosphoethanolamine (n-C16:1) transporter via facilitated diffusion (periplasm) (2AGPE161tipp)
   2-Acyl-sn-glycero-3-phosphoethanolamine (n-C16:1) [periplasm] -> 2-Acyl-sn-glycero-3-phosphoethanolamine (n-C16:1) [cytosol]

9. 2-Acyl-sn-glycero-3-phosphoglycerol (n-C12:0) transporter via facilitated diffusion (periplasm) (2AGPG120tipp)
   2-Acyl-sn-glycero-3-phosphoglycerol (n-C12:0) [periplasm] -> 2-Acyl-sn-glycero-3-phosphoglycerol (n-C12:0) [cytosol]

10. 2-Acyl-sn-glycero-3-phosphoglycerol (n-C14:0) transporter via facilitated diffusion (periplasm) (2AGPG140tipp)
   2-Acyl-sn-glycero-3-phosphoglycerol (n-C14:0) [periplasm] -> 2-Acyl-sn-glycero-3-phosphoglycerol (n-C14:0) [cytosol]

11. 2-Acyl-sn-glycero-3-phosphoglycerol (n-C14:1) transporter via facilitated diffusion (periplasm) (2AGPG141tipp)
   2-Acyl-sn-glycero-3-phosphoglycerol (n-C14:1) [periplasm] -> 2-Acyl-sn-glycero-3-phosphoglycerol (n-C14:1) [cytosol]

12. 2-Acyl-sn-glycero-3-phosphoglycerol (n-C16:0) transporter via facilitated diffusion (periplasm) (2AGPG160tipp)
   2-Acyl-sn-glycero-3-phosphoglycerol (n-C16:0) [periplasm] -> 2-Acyl-sn-glycero-3-phosphoglycerol (n-C16:0) [cytosol]

13. 2-Acyl-sn-glycero-3-phosphoglycerol (n-C16:1) transporter via facilitated diffusion (periplasm) (2AGPG161tipp)
   2-Acyl-sn-glycero-3-phosphoglycerol (n-C16:1) [periplasm] -> 2-Acyl-sn-glycero-3-phosphoglycerol (n-C16:1) [cytosol]

14. 2-Acyl-sn-glycero-3-phosphoglycerol (n-C18:0) transporter via facilitated diffusion (periplasm) (2AGPG180tipp)
   2-Acyl-sn-glycero-3-phosphoglycerol (n-C18:0) [periplasm] -> 2-Acyl-sn-glycero-3-phosphoglycerol (n-C18:0) [cytosol]

15. 2-Acyl-sn-glycero-3-phosphoglycerol (n-C18:1) transporter via facilitated diffusion (periplasm) (2AGPG181tipp)
   2-Acyl-sn-glycero-3-phosphoglycerol (n-C18:1) [periplasm] -> 2-Acyl-sn-glycero-3-phosphoglycerol (n-C18:1) [cytosol]

16. 4-hydroxybenzoaldehyde transport in via proton symport  (periplasm) (4HBALDt2pp)
   H+ [periplasm] + 4-Hydroxybenzaldehyde [periplasm] -> H+ [cytosol] + 4-Hydroxybenzaldehyde [cytosol]

17. 4 hydroxyphenylacetate transport in via proton symport periplasm (4HOXPACt2pp)
   H+ [periplasm] + 4-Hydroxyphenylacetate [periplasm] -> H+ [cytosol] + 4-Hydroxyphenylacetate [cytosol]
   Genes: WP_009962896.1

18. Acetate reversible transport via proton symport (periplasm) (ACt2rpp)
   Acetate [periplasm] + H+ [periplasm] <-> Acetate [cytosol] + H+ [cytosol]
   Genes: WP_009965980.1

19. Adenine transport via proton symport (reversible) (periplasm) (ADEt2rpp)
   Adenine [periplasm] + H+ [periplasm] <-> Adenine [cytosol] + H+ [cytosol]
   Genes: WP_009963272.1

20. D-alanyl-D-alanine (DalaDala) transport via ABC system (periplasm) (ALAALAabcpp)
   ATP [cytosol] + H2O [cytosol] + D-Alanyl-D-alanine [periplasm] -> ADP [cytosol] + D-Alanyl-D-alanine [cytosol] + H+ [cytosol] + Phosphate [cytosol]
   Genes: WP_009959466.1 and WP_009959468.1 and WP_009964619.1 and WP_081452746.1 and WP_081452901.1

21. Arsenite transporter via sodium antiport (periplasm) (ASO3t4pp)
   Arsenite [cytosol] + Sodium [periplasm] -> Sodium [cytosol] + Arsenite [periplasm]
   Genes: WP_009959707.1

22. Aspartate transport via proton symport (2 H) (periplasm) (ASPt2_2pp)
   L-Aspartate [periplasm] + 2 H+ [periplasm] -> L-Aspartate [cytosol] + 2 H+ [cytosol]
   Genes: WP_009965980.1

23. Butanol transport via proton symport (periplasm) (BTOHt2rpp)
   H+ [periplasm] + Butanol [periplasm] <-> H+ [cytosol] + Butanol [cytosol]

24. Butanesulfonate transport via ABC system (periplasm) (BUTSO3abcpp)
   ATP [cytosol] + H2O [cytosol] + Butanesulfonate [periplasm] -> ADP [cytosol] + Butanesulfonate [cytosol] + H+ [cytosol] + Phosphate [cytosol]
   Genes: WP_009958613.1 and WP_009958614.1 and WP_009958615.1

25. Benzaldehyde transport in via proton symport (periplasm) (BZALt2pp)
   H+ [periplasm] + Benzaldehyde [periplasm] -> H+ [cytosol] + Benzaldehyde [cytosol]

26. Benzoate transport in via proton symport (periplasm) (BZt1pp)
   H+ [periplasm] + Benzoate [periplasm] -> H+ [cytosol] + Benzoate [cytosol]
   Genes: WP_009965980.1 or WP_029190248.1

27. Cadmium (Cd+2) transport out via proton antiport (periplasm) (CD2t4pp)
   Cadmium [cytosol] + H+ [periplasm] + Potassium [periplasm] -> H+ [cytosol] + Potassium [cytosol] + Cadmium [periplasm]
   Genes: WP_009963327.1 and WP_009964380.1 and WP_029190597.1 and WP_081452648.1

28. L-Cysteinylglycine (Cys-Gly) transport via ABC system (periplasm) (CGLYabcpp)
   ATP [cytosol] + H2O [cytosol] + Cys-Gly [periplasm] -> ADP [cytosol] + Cys-Gly [cytosol] + H+ [cytosol] + Phosphate [cytosol]
   Genes: WP_009959466.1 and WP_009959468.1 and WP_009964619.1 and WP_081452746.1 and WP_081452901.1

29. CO2 transporter via diffusion (periplasm) (CO2tpp)
   CO2 [periplasm] <-> CO2 [cytosol]
   Genes: none (spontaneous)

30. Cobalt transport out via proton antiporter (periplasm) (COBALTt4pp)
   Co2+ [cytosol] + H+ [periplasm] + Potassium [periplasm] -> H+ [cytosol] + Potassium [cytosol] + Co2+ [periplasm]
   Genes: WP_009963327.1 and WP_009964380.1 and WP_029190597.1 and WP_081452648.1

31. Cyanate transport via proton symport (periplasm) (CYNTt2pp)
   Cyanate [periplasm] + H+ [periplasm] -> Cyanate [cytosol] + H+ [cytosol]
   Genes: WP_009958146.1

32. D-alanine transport in via proton symport (periplasm) (DALAt2pp)
   D-Alanine [periplasm] + H+ [periplasm] -> D-Alanine [cytosol] + H+ [cytosol]

33. D-lactate transport via proton symport (periplasm) (D_LACt2pp)
   H+ [periplasm] + D-Lactate [periplasm] <-> H+ [cytosol] + D-Lactate [cytosol]
   Genes: WP_009966114.1

34. Ethanesulfonate transport via ABC system (periplasm) (ETHSO3abcpp)
   ATP [cytosol] + H2O [cytosol] + Ethanesulfonate [periplasm] -> ADP [cytosol] + Ethanesulfonate [cytosol] + H+ [cytosol] + Phosphate [cytosol]
   Genes: WP_009958613.1 and WP_009958614.1 and WP_009958615.1

35. Ethanol reversible transport via diffusion (periplasm) (ETOHtrpp)
   Ethanol [periplasm] <-> Ethanol [cytosol]
   Genes: none (spontaneous)

36. Iron (III) transport via ABC system (GTP) (periplasm) (FE3Gabcpp)
   GTP [cytosol] + H2O [cytosol] + Fe3+ [periplasm] -> Fe3+ [cytosol] + GDP [cytosol] + H+ [cytosol] + Phosphate [cytosol]
   Genes: WP_009965890.1

37. Enterochelin transport (secretion) (FEENTERtpp)
   Enterochelin [cytosol] + H+ [periplasm] -> H+ [cytosol] + Enterochelin [periplasm]
   Genes: WP_009961109.1

38. Formamide transport (FOAMtrpp)
   Formamide [cytosol] <-> Formamide [periplasm]

39. D-fructose transport via PEP:Pyr PTS (periplasm) (FRUptspp)
   Phosphoenolpyruvate [cytosol] + D-Fructose [periplasm] -> D-Fructose 1-phosphate [cytosol] + Pyruvate [cytosol]
   Genes: WP_009958586.1 and WP_009961215.1 and WP_081452533.1

40. Fumarate transport via proton symport (2 H) (periplasm) (FUMt2_2pp)
   Fumarate [periplasm] + 2 H+ [periplasm] -> Fumarate [cytosol] + 2 H+ [cytosol]
   Genes: WP_009965980.1

41. L-galactonate transport via proton symport (periplasm) (GALCTNLt2pp)
   L-Galactonate [periplasm] + H+ [periplasm] -> L-Galactonate [cytosol] + H+ [cytosol]
   Genes: WP_009958170.1

42. D-galacturonate transport via proton symport, reversible (periplasm) (GALURt2rpp)
   D-Galacturonate [periplasm] + H+ [periplasm] <-> D-Galacturonate [cytosol] + H+ [cytosol]
   Genes: WP_009965097.1

43. D-gluconate transport via proton symport, reversible (periplasm) (GLCNt2rpp)
   D-Gluconate [periplasm] + H+ [periplasm] <-> D-Gluconate [cytosol] + H+ [cytosol]
   Genes: WP_009962660.1

44. D-glucose transport in via proton symport (periplasm) (GLCt2pp)
   D-Glucose [periplasm] + H+ [periplasm] -> D-Glucose [cytosol] + H+ [cytosol]
   Genes: WP_081452385.1

45. D-glucuronate transport via proton symport, reversible (periplasm) (GLCURt2rpp)
   D-Glucuronate [periplasm] + H+ [periplasm] <-> D-Glucuronate [cytosol] + H+ [cytosol]
   Genes: WP_009965097.1

46. Sn-Glycerol 3-phosphate transport via ABC system (periplasm) (GLYC3Pabcpp), EC 3.6.3.20
   ATP [cytosol] + H2O [cytosol] + Glycerol 3-phosphate [periplasm] -> ADP [cytosol] + Glycerol 3-phosphate [cytosol] + H+ [cytosol] + Phosphate [cytosol]

47. Glycolate transport via proton symport, reversible (periplasm) (GLYCLTt2rpp)
   Glycolate [periplasm] + H+ [periplasm] <-> Glycolate [cytosol] + H+ [cytosol]
   Genes: WP_009966114.1

48. Glycerol transport via channel (periplasm) (GLYCtpp)
   Glycerol [cytosol] <-> Glycerol [periplasm]
   Genes: none (spontaneous)

49. H2O transport via diffusion (periplasm) (H2Otpp)
   H2O [periplasm] <-> H2O [cytosol]
   Genes: WP_044134401.1 (can also be spontaneous)

50. Isethionate transport via ABC system (periplasm) (ISETACabcpp)
   ATP [cytosol] + H2O [cytosol] + Isethionic acid [periplasm] -> ADP [cytosol] + H+ [cytosol] + Isethionic acid [cytosol] + Phosphate [cytosol]
   Genes: WP_009958613.1 and WP_009958614.1 and WP_009958615.1

51. KDO(2)-lipid IV A transport via ABC system (periplasm) (K2L4Aabcpp)
   ATP [cytosol] + H2O [cytosol] + KDO(2)-lipid IV(A) [cytosol] -> ADP [cytosol] + H+ [cytosol] + Phosphate [cytosol] + KDO(2)-lipid IV(A) [periplasm]
   Genes: WP_009963612.1 or WP_009964933.1

52. L-cysteate transport via ABC system (periplasm) (LCYSTabcpp)
   ATP [cytosol] + H2O [cytosol] + L-Cysteate [periplasm] -> ADP [cytosol] + H+ [cytosol] + Phosphate [cytosol] + L-Cysteate [cytosol]
   Genes: WP_009958613.1 and WP_009958614.1 and WP_009958615.1

53. L-lactate reversible transport via proton symport (periplasm) (L_LACt2rpp)
   H+ [periplasm] + L-Lactate [periplasm] <-> H+ [cytosol] + L-Lactate [cytosol]
   Genes: WP_009966114.1

54. D-Malate transport via proton symport (2 H) (periplasm) (MALDt2_2pp)
   2 H+ [periplasm] + D-Malate [periplasm] -> 2 H+ [cytosol] + D-Malate [cytosol]
   Genes: WP_009965980.1

55. Malate transport via proton symport (2 H) (periplasm) (MALt2_2pp)
   2 H+ [periplasm] + L-Malate [periplasm] -> 2 H+ [cytosol] + L-Malate [cytosol]
   Genes: WP_009965980.1

56. Methanol reversible transport via diffusion (periplasm) (MEOHtrpp)
   Methanol [periplasm] <-> Methanol [cytosol]
   Genes: none (spontaneous)

57. Methanesulfonate transport via ABC system (periplasm) (MSO3abcpp)
   ATP [cytosol] + H2O [cytosol] + Methanesulfonate [periplasm] -> ADP [cytosol] + H+ [cytosol] + Methanesulfonate [cytosol] + Phosphate [cytosol]
   Genes: WP_009958613.1 and WP_009958614.1 and WP_009958615.1

58. Nickel transport out via antiport (periplasm) (NI2t4pp)
   Nickel [cytosol] + H+ [periplasm] + Potassium [periplasm] -> H+ [cytosol] + Potassium [cytosol] + Nickel [periplasm]
   Genes: WP_009963327.1 and WP_009964380.1 and WP_029190597.1 and WP_081452648.1

59. Nitrate transport via ABC system (periplasm) (NO3abcpp), EC 3.6.3.26
   ATP [cytosol] + H2O [cytosol] + Nitrate [periplasm] -> ADP [cytosol] + H+ [cytosol] + Nitrate [cytosol] + Phosphate [cytosol]
   Genes: WP_009963819.1 and WP_009963823.1

60. Oxaloacetate transport via proton symport 2 H  periplasm (OAAt2_2pp)
   2 H+ [periplasm] + Oxaloacetate [periplasm] -> 2 H+ [cytosol] + Oxaloacetate [cytosol]
   Genes: WP_009965980.1

61. Orotate transport via proton symport (2 H) (periplasm) (OROTt2_2pp)
   2 H+ [periplasm] + Orotate [periplasm] -> 2 H+ [cytosol] + Orotate [cytosol]
   Genes: WP_009965980.1

62. Phosphatidate transport via ABC system (n-C12:0, periplasm) (PA120abcpp)
   ATP [cytosol] + H2O [cytosol] + 1,2-didodecanoyl-sn-glycerol 3-phosphate [cytosol] -> ADP [cytosol] + H+ [cytosol] + Phosphate [cytosol] + 1,2-didodecanoyl-sn-glycerol 3-phosphate [periplasm]
   Genes: WP_009963612.1 or WP_009964933.1

63. Phosphatidate transport via ABC system (n-C14:0, periplasm) (PA140abcpp)
   ATP [cytosol] + H2O [cytosol] + 1,2-ditetradecanoyl-sn-glycerol 3-phosphate [cytosol] -> ADP [cytosol] + H+ [cytosol] + Phosphate [cytosol] + 1,2-ditetradecanoyl-sn-glycerol 3-phosphate [periplasm]
   Genes: WP_009963612.1 or WP_009964933.1

64. Phosphatidate transport via ABC system (n-C14:1, periplasm) (PA141abcpp)
   ATP [cytosol] + H2O [cytosol] + 1,2-ditetradec-7-enoyl-sn-glycerol 3-phosphate [cytosol] -> ADP [cytosol] + H+ [cytosol] + Phosphate [cytosol] + 1,2-ditetradec-7-enoyl-sn-glycerol 3-phosphate [periplasm]
   Genes: WP_009963612.1 or WP_009964933.1

65. Phosphatidate transport via ABC system (n-C16:0, periplasm) (PA160abcpp)
   ATP [cytosol] + H2O [cytosol] + 1,2-dihexadecanoyl-sn-glycerol 3-phosphate [cytosol] -> ADP [cytosol] + H+ [cytosol] + Phosphate [cytosol] + 1,2-dihexadecanoyl-sn-glycerol 3-phosphate [periplasm]
   Genes: WP_009963612.1 or WP_009964933.1

66. Phosphatidate transport via ABC system (n-C16:1, periplasm) (PA161abcpp)
   ATP [cytosol] + H2O [cytosol] + 1,2-dihexadec-9-enoyl-sn-glycerol 3-phosphate [cytosol] -> ADP [cytosol] + H+ [cytosol] + Phosphate [cytosol] + 1,2-dihexadec-9-enoyl-sn-glycerol 3-phosphate [periplasm]
   Genes: WP_009963612.1 or WP_009964933.1

67. Phosphatidate transport via ABC system (n-C18:1, periplasm) (PA181abcpp)
   ATP [cytosol] + H2O [cytosol] + 1,2-dioctadec-11-enoyl-sn-glycerol 3-phosphate [cytosol] -> ADP [cytosol] + H+ [cytosol] + Phosphate [cytosol] + 1,2-dioctadec-11-enoyl-sn-glycerol 3-phosphate [periplasm]
   Genes: WP_009963612.1 or WP_009964933.1

68. Phenylacetic acid transport via sodium symport MSF (PACt3)
   Sodium [periplasm] + Phenylacetic acid [periplasm] <-> Sodium [cytosol] + Phenylacetic acid [cytosol]

69. Phosphatidylethanolamine transport via ABC system (n-C12:0, periplasm) (PE120abcpp)
   ATP [cytosol] + H2O [cytosol] + Phosphatidylethanolamine (didodecanoyl, n-C12:0) [cytosol] -> ADP [cytosol] + H+ [cytosol] + Phosphate [cytosol] + Phosphatidylethanolamine (didodecanoyl, n-C12:0) [periplasm]
   Genes: WP_009963612.1 or WP_009964933.1

70. Phosphatidylethanolamine transport via ABC system (n-C14:0, periplasm) (PE140abcpp)
   ATP [cytosol] + H2O [cytosol] + Phosphatidylethanolamine (ditetradecanoyl, n-C14:0) [cytosol] -> ADP [cytosol] + H+ [cytosol] + Phosphate [cytosol] + Phosphatidylethanolamine (ditetradecanoyl, n-C14:0) [periplasm]
   Genes: WP_009963612.1 or WP_009964933.1

71. Phosphatidylethanolamine transport via ABC system (n-C14:1, periplasm) (PE141abcpp)
   ATP [cytosol] + H2O [cytosol] + Phosphatidylethanolamine (ditetradec-7-enoyl, n-C14:1) [cytosol] -> ADP [cytosol] + H+ [cytosol] + Phosphate [cytosol] + Phosphatidylethanolamine (ditetradec-7-enoyl, n-C14:1) [periplasm]
   Genes: WP_009963612.1 or WP_009964933.1

72. Phosphatidylethanolamine transport via ABC system (n-C16:0, periplasm) (PE160abcpp)
   ATP [cytosol] + H2O [cytosol] + Phosphatidylethanolamine (dihexadecanoyl, n-C16:0) [cytosol] -> ADP [cytosol] + H+ [cytosol] + Phosphate [cytosol] + Phosphatidylethanolamine (dihexadecanoyl, n-C16:0) [periplasm]
   Genes: WP_009963612.1 or WP_009964933.1

73. Phosphatidylethanolamine transport via ABC system (n-C16:1, periplasm) (PE161abcpp)
   ATP [cytosol] + H2O [cytosol] + Phosphatidylethanolamine (dihexadec-9enoyl, n-C16:1) [cytosol] -> ADP [cytosol] + H+ [cytosol] + Phosphate [cytosol] + Phosphatidylethanolamine (dihexadec-9enoyl, n-C16:1) [periplasm]
   Genes: WP_009963612.1 or WP_009964933.1

74. Phosphatidylethanolamine transport via ABC system (n-C18:0, periplasm) (PE180abcpp)
   ATP [cytosol] + H2O [cytosol] + Phosphatidylethanolamine (dioctadecanoyl, n-C18:0) [cytosol] -> ADP [cytosol] + H+ [cytosol] + Phosphate [cytosol] + Phosphatidylethanolamine (dioctadecanoyl, n-C18:0) [periplasm]
   Genes: WP_009963612.1 or WP_009964933.1

75. Phosphatidylethanolamine transport via ABC system (n-C18:1, periplasm) (PE181abcpp)
   ATP [cytosol] + H2O [cytosol] + Phosphatidylethanolamine (dioctadec-11-enoyl, n-C18:1) [cytosol] -> ADP [cytosol] + H+ [cytosol] + Phosphate [cytosol] + Phosphatidylethanolamine (dioctadec-11-enoyl, n-C18:1) [periplasm]
   Genes: WP_009963612.1 or WP_009964933.1

76. Phosphatidylglycerol transport via ABC system (n-C12:0, periplasm) (PG120abcpp)
   ATP [cytosol] + H2O [cytosol] + Phosphatidylglycerol (didodecanoyl, n-C12:0) [cytosol] -> ADP [cytosol] + H+ [cytosol] + Phosphate [cytosol] + Phosphatidylglycerol (didodecanoyl, n-C12:0) [periplasm]
   Genes: WP_009963612.1 or WP_009964933.1

77. Phosphatidylglycerol transport via ABC system (n-C14:0, periplasm) (PG140abcpp)
   ATP [cytosol] + H2O [cytosol] + Phosphatidylglycerol (ditetradecanoyl, n-C14:0) [cytosol] -> ADP [cytosol] + H+ [cytosol] + Phosphate [cytosol] + Phosphatidylglycerol (ditetradecanoyl, n-C14:0) [periplasm]
   Genes: WP_009963612.1 or WP_009964933.1

78. Phosphatidylglycerol transport via ABC system (n-C14:1, periplasm) (PG141abcpp)
   ATP [cytosol] + H2O [cytosol] + Phosphatidylglycerol (ditetradec-7-enoyl, n-C14:1) [cytosol] -> ADP [cytosol] + H+ [cytosol] + Phosphate [cytosol] + Phosphatidylglycerol (ditetradec-7-enoyl, n-C14:1) [periplasm]
   Genes: WP_009963612.1 or WP_009964933.1

79. Phosphatidylglycerol transport via ABC system (n-C16:0, periplasm) (PG160abcpp)
   ATP [cytosol] + H2O [cytosol] + Phosphatidylglycerol (dihexadecanoyl, n-C16:0) [cytosol] -> ADP [cytosol] + H+ [cytosol] + Phosphate [cytosol] + Phosphatidylglycerol (dihexadecanoyl, n-C16:0) [periplasm]
   Genes: WP_009963612.1 or WP_009964933.1

80. Phosphatidylglycerol transport via ABC system (n-C16:1, periplasm) (PG161abcpp)
   ATP [cytosol] + H2O [cytosol] + Phosphatidylglycerol (dihexadec-9-enoyl, n-C16:1) [cytosol] -> ADP [cytosol] + H+ [cytosol] + Phosphate [cytosol] + Phosphatidylglycerol (dihexadec-9-enoyl, n-C16:1) [periplasm]
   Genes: WP_009963612.1 or WP_009964933.1

81. Phosphatidylglycerol transport via ABC system (n-C18:0, periplasm) (PG180abcpp)
   ATP [cytosol] + H2O [cytosol] + Phosphatidylglycerol (dioctadecanoyl, n-C18:0) [cytosol] -> ADP [cytosol] + H+ [cytosol] + Phosphate [cytosol] + Phosphatidylglycerol (dioctadecanoyl, n-C18:0) [periplasm]
   Genes: WP_009963612.1 or WP_009964933.1

82. Phosphatidylglycerol transport via ABC system (n-C18:1, periplasm) (PG181abcpp)
   ATP [cytosol] + H2O [cytosol] + Phosphatidylglycerol (dioctadec-11-enoyl, n-C18:1) [cytosol] -> ADP [cytosol] + H+ [cytosol] + Phosphate [cytosol] + Phosphatidylglycerol (dioctadec-11-enoyl, n-C18:1) [periplasm]
   Genes: WP_009963612.1 or WP_009964933.1

83. Phosphatidylglycerophosphate transport via ABC system (n-C12:0, periplasm) (PGP120abcpp)
   ATP [cytosol] + H2O [cytosol] + Phosphatidylglycerophosphate (didodecanoyl, n-C12:0) [cytosol] -> ADP [cytosol] + H+ [cytosol] + Phosphate [cytosol] + Phosphatidylglycerophosphate (didodecanoyl, n-C12:0) [periplasm]
   Genes: WP_009963612.1 or WP_009964933.1

84. Phosphatidylglycerophosphate transport via ABC system (n-C14:0, periplasm) (PGP140abcpp)
   ATP [cytosol] + H2O [cytosol] + Phosphatidylglycerophosphate (ditetradecanoyl, n-C14:0) [cytosol] -> ADP [cytosol] + H+ [cytosol] + Phosphate [cytosol] + Phosphatidylglycerophosphate (ditetradecanoyl, n-C14:0) [periplasm]
   Genes: WP_009963612.1 or WP_009964933.1

85. Phosphatidylglycerophosphate transport via ABC system (n-C14:1, periplasm) (PGP141abcpp)
   ATP [cytosol] + H2O [cytosol] + Phosphatidylglycerophosphate (ditetradec-7-enoyl, n-C14:1) [cytosol] -> ADP [cytosol] + H+ [cytosol] + Phosphate [cytosol] + Phosphatidylglycerophosphate (ditetradec-7-enoyl, n-C14:1) [periplasm]
   Genes: WP_009963612.1 or WP_009964933.1

86. Phosphatidylglycerophosphate transport via ABC system (n-C16:0, periplasm) (PGP160abcpp)
   ATP [cytosol] + H2O [cytosol] + Phosphatidylglycerophosphate (dihexadecanoyl, n-C16:0) [cytosol] -> ADP [cytosol] + H+ [cytosol] + Phosphate [cytosol] + Phosphatidylglycerophosphate (dihexadecanoyl, n-C16:0) [periplasm]
   Genes: WP_009963612.1 or WP_009964933.1

87. Phosphatidylglycerophosphate transport via ABC system (n-C16:1, periplasm) (PGP161abcpp)
   ATP [cytosol] + H2O [cytosol] + Phosphatidylglycerophosphate (dihexadec-9-enoyl, n-C16:1) [cytosol] -> ADP [cytosol] + H+ [cytosol] + Phosphate [cytosol] + Phosphatidylglycerophosphate (dihexadec-9-enoyl, n-C16:1) [periplasm]
   Genes: WP_009963612.1 or WP_009964933.1

88. Phosphatidylglycerophosphate transport via ABC system (n-C18:0, periplasm) (PGP180abcpp)
   ATP [cytosol] + H2O [cytosol] + Phosphatidylglycerophosphate (dioctadecanoyl, n-C18:0) [cytosol] -> ADP [cytosol] + H+ [cytosol] + Phosphate [cytosol] + Phosphatidylglycerophosphate (dioctadecanoyl, n-C18:0) [periplasm]
   Genes: WP_009963612.1 or WP_009964933.1

89. Phosphatidylglycerophosphate transport via ABC system (n-C18:1, periplasm) (PGP181abcpp)
   ATP [cytosol] + H2O [cytosol] + Phosphatidylglycerophosphate (dioctadec-11-enoyl, n-C18:1) [cytosol] -> ADP [cytosol] + H+ [cytosol] + Phosphate [cytosol] + Phosphatidylglycerophosphate (dioctadec-11-enoyl, n-C18:1) [periplasm]
   Genes: WP_009963612.1 or WP_009964933.1

90. Protoheme transport via ABC system (periplasm) (PHEMEabcpp), EC 3.6.3.41
   ATP [cytosol] + H2O [cytosol] + Protoheme [cytosol] -> ADP [cytosol] + H+ [cytosol] + Phosphate [cytosol] + Protoheme [periplasm]
   Genes: WP_009966085.1 and WP_009966086.1 and WP_009966088.1

91. Inorganic diphosphatase (one proton translocation) (periplasm) (PPA_1pp), EC 3.6.1.1
   H2O [cytosol] + Diphosphate [cytosol] -> 2 Phosphate [cytosol] + H+ [periplasm]
   Genes: WP_009962423.1

92. Na+/Propionate symporter (periplasm) (PPAt4pp)
   Sodium [periplasm] + Propionate (n-C3:0) [periplasm] -> Sodium [cytosol] + Propionate (n-C3:0) [cytosol]
   Genes: WP_009961406.1

93. L-proline reversible transport via proton symport (periplasm) (PROt2rpp)
   H+ [periplasm] + L-Proline [periplasm] <-> H+ [cytosol] + L-Proline [cytosol]

94. Na+/Proline-L symporter (periplasm) (PROt4pp)
   Sodium [periplasm] + L-Proline [periplasm] -> Sodium [cytosol] + L-Proline [cytosol]
   Genes: WP_009961406.1

95. Putrescine transport via ABC system (periplasm) (PTRCabcpp), EC 3.6.3.31
   ATP [cytosol] + H2O [cytosol] + Putrescine [periplasm] -> ADP [cytosol] + H+ [cytosol] + Phosphate [cytosol] + Putrescine [cytosol]
   Genes: WP_009961292.1

96. D-ribose transport via ABC system (periplasm) (RIBabcpp), EC 3.6.3.17
   ATP [cytosol] + H2O [cytosol] + D-Ribose [periplasm] -> ADP [cytosol] + H+ [cytosol] + Phosphate [cytosol] + D-Ribose [cytosol]
   Genes: WP_009963222.1

97. Salmochelin S4 transport via ABC system periplasm (SALCHS4abcpp)
   ATP [cytosol] + H2O [cytosol] + Salmochelin-S4 [cytosol] -> ADP [cytosol] + H+ [cytosol] + Phosphate [cytosol] + Salmochelin-S4 [periplasm]
   Genes: WP_009964522.1

98. Sulfite transport via ABC system (periplasm) (SO3abcpp)
   ATP [cytosol] + H2O [cytosol] + Sulfite [periplasm] -> ADP [cytosol] + H+ [cytosol] + Phosphate [cytosol] + Sulfite [cytosol]
   Genes: WP_009959452.1 and WP_009959454.1 and WP_009959459.1 and WP_029190225.1

99. Sulfoacetate transport via ABC system (periplasm) (SULFACabcpp)
   ATP [cytosol] + H2O [cytosol] + Sulfoacetate [periplasm] -> ADP [cytosol] + H+ [cytosol] + Phosphate [cytosol] + Sulfoacetate [cytosol]
   Genes: WP_009958613.1 and WP_009958614.1 and WP_009958615.1

100. D Tartrate facilitated transport periplasm (TARTRDtpp)
   D-tartrate [periplasm] <-> D-tartrate [cytosol]

101. Taurine transport via ABC system (periplasm) (TAURabcpp), EC 3.6.3.36
   ATP [cytosol] + H2O [cytosol] + Taurine [periplasm] -> ADP [cytosol] + H+ [cytosol] + Phosphate [cytosol] + Taurine [cytosol]
   Genes: WP_009958613.1 and WP_009958614.1 and WP_009958615.1

102. UHBZ1t LPAREN pp RPAREN (UHBZ1t_pp)
   H+ [periplasm] + 4-Hydroxybenzoate [periplasm] <-> 4-Hydroxybenzoate [cytosol] + H+ [cytosol]

103. Urea transport via facilitate diffusion (periplasm) (UREAtpp)
   Urea [periplasm] <-> Urea [cytosol]

104. L-xylulose transport in via proton symport (periplasm) (XYLUt2pp)
   H+ [periplasm] + L-Xylulose [periplasm] -> H+ [cytosol] + L-Xylulose [cytosol]

105. Zinc transport out via antiport (periplasm) (ZN2t4pp)
   Zinc [cytosol] + H+ [periplasm] + Potassium [periplasm] -> H+ [cytosol] + Potassium [cytosol] + Zinc [periplasm]
   Genes: WP_009963327.1 and WP_009964380.1 and WP_029190597.1 and WP_081452648.1

106. L-arabinose transport via proton symport (periplasm) (ARBt2rpp)
   L-Arabinose [periplasm] + H+ [periplasm] <-> L-Arabinose [cytosol] + H+ [cytosol]
   Genes: WP_009964229.1

107. L-arabinose transport via proton antiport (periplasm) (ARBt3ipp)
   L-Arabinose [cytosol] + H+ [periplasm] -> H+ [cytosol] + L-Arabinose [periplasm]
   Genes: WP_009958697.1 or WP_009960667.1

108. Arsenate reversible transport via symport (periplasm) (ASO4rt2rpp)
   H+ [periplasm] + Arsenate [periplasm] <-> Arsenate [cytosol] + H+ [cytosol]
   Genes: WP_009958452.1

109. Arsenate transporter via sodium antiport (periplasm) (ASO4t4pp)
   Arsenate [cytosol] + Sodium [periplasm] -> Sodium [cytosol] + Arsenate [periplasm]
   Genes: WP_009959707.1

110. Chromate transport via ABC system (periplasm) (CRO4abcpp)
   ATP [cytosol] + H2O [cytosol] + Chromate [periplasm] -> ADP [cytosol] + H+ [cytosol] + Phosphate [cytosol] + Chromate [cytosol]
   Genes: WP_009959452.1 and WP_009959454.1 and WP_009959459.1 and WP_029190225.1

111. Chromate transport out via proton antiport (cytoplasm to periplasm) (CRO4t3pp)
   H+ [periplasm] + Chromate [cytosol] -> H+ [cytosol] + Chromate [periplasm]
   Genes: WP_009960546.1

112. D-arabinose transport via proton symport (periplasm) (DARBt2rpp)
   H+ [periplasm] + D Arabinose [periplasm] -> H+ [cytosol] + D Arabinose [cytosol]
   Genes: WP_009964229.1

113. D-arabinose transport via proton antiport (periplasm) (DARBt3ipp)
   H+ [periplasm] + D Arabinose [cytosol] -> H+ [cytosol] + D Arabinose [periplasm]
   Genes: WP_009958697.1 or WP_009960667.1 or WP_009963457.1

114. Iron (II) transport via ABC system (GTP) (periplasm) (FE2Gabcpp)
   GTP [cytosol] + H2O [cytosol] + Fe2+ [periplasm] -> Fe2+ [cytosol] + GDP [cytosol] + H+ [cytosol] + Phosphate [cytosol]
   Genes: WP_009965890.1

115. Iron(II) transport out via antiport (periplasm) (FE2t4pp)
   Fe2+ [cytosol] + H+ [periplasm] + Potassium [periplasm] -> H+ [cytosol] + Potassium [cytosol] + Fe2+ [periplasm]
   Genes: WP_009963327.1 and WP_009964380.1 and WP_029190597.1 and WP_081452648.1

116. Indole transport via proton symport, irreversible (periplasm) (INDOLEt2pp)
   H+ [cytosol] + Indole [cytosol] -> H+ [periplasm] + Indole [periplasm]
   Genes: WP_009962143.1 or (WP_009962144.1 and WP_081452720.1)

117. Indole transport via proton symport, reversible (periplasm) (INDOLEt2rpp)
   H+ [periplasm] + Indole [periplasm] <-> H+ [cytosol] + Indole [cytosol]

118. Lactose transport via proton aniport (periplasm) (LCTSt3ipp)
   Lactose [cytosol] + H+ [periplasm] -> H+ [cytosol] + Lactose [periplasm]
   Genes: WP_009958697.1 or WP_009960667.1

119. Lactose transport via proton symport (periplasm) (LCTStpp)
   H+ [periplasm] + Lactose [periplasm] <-> H+ [cytosol] + Lactose [cytosol]

120. Melibiose transport in via symport (periplasm) (MELIBt2pp)
   H+ [periplasm] + Melibiose [periplasm] -> H+ [cytosol] + Melibiose [cytosol]

121. Melibiose transport in via antiport (periplasm) (MELIBt3ipp)
   Melibiose [cytosol] + H+ [periplasm] -> H+ [cytosol] + Melibiose [periplasm]
   Genes: WP_009958697.1 or WP_009960667.1

122. Succinate transport via proton symport (2 H) (periplasm) (SUCCt2_2pp)
   2 H+ [periplasm] + Succinate [periplasm] -> 2 H+ [cytosol] + Succinate [cytosol]
   Genes: WP_009965980.1

123. Succinate transport out via proton antiport (periplasm) (SUCCt3pp)
   Succinate [cytosol] + H+ [periplasm] -> H+ [cytosol] + Succinate [periplasm]

Genes: WP_009962896.1, WP_009965980.1, WP_009963272.1, WP_009959466.1, WP_009959468.1, WP_009964619.1, WP_081452746.1, WP_081452901.1, WP_009964229.1, WP_009958697.1, WP_009960667.1, WP_009959707.1, WP_009958452.1, WP_009958613.1, WP_009958614.1, WP_009958615.1, WP_029190248.1, WP_009963327.1, WP_009964380.1, WP_029190597.1, WP_081452648.1, WP_009959452.1, WP_009959454.1, WP_009959459.1, WP_029190225.1, WP_009960546.1, WP_009958146.1, WP_009963457.1, WP_009966114.1, WP_009965890.1, WP_009961109.1, WP_009958586.1, WP_009961215.1, WP_081452533.1, WP_009958170.1, WP_009965097.1, WP_009962660.1, WP_081452385.1, WP_044134401.1, WP_009962143.1, WP_009962144.1, WP_081452720.1, WP_009963612.1, WP_009964933.1, WP_009963819.1, WP_009963823.1, WP_009966085.1, WP_009966086.1, WP_009966088.1, WP_009962423.1, WP_009961406.1, WP_009961292.1, WP_009963222.1, WP_009964522.1